EMBL GEMs Mangrovimonas yunxiaonensis LY01: Reactions with no subsystem
Organism: Mangrovimonas yunxiaonensis LY01
17 reactions and 12 genes.

1. Alcohol dehydrogenase (propanol) (ALCD3), EC 1.1.1.202
   Nicotinamide adenine dinucleotide + 1-Propanol ⇌ H+ + Nicotinamide adenine dinucleotide - reduced + Propanal  (cytosol)
   Genes: WP_084176772.1

2. Oxygen Independent coproporphyrinogen-III oxidase (CPPPGOAN2_1)
   2 S-Adenosyl-L-methionine + Coproporphyrinogen III + 2 Nicotinamide adenine dinucleotide phosphate - reduced + 2 Ferredoxin (oxidized form 4:2) → 2 CO2 + 2 5'-Deoxyadenosine + 2 H+ + 2 L-Methionine + 2 Nicotinamide adenine dinucleotide phosphate + Protoporphyrinogen IX + 2 Ferredoxin (reduced form 4:2)  (cytosol)
   Genes: WP_036121038.1

3. Biomass reaction (Growth)
   0.000215957 10-Formyltetrahydrofolate + 0.497466 L-Alanine + 0.000215957 S-Adenosyl-L-methionine + 0.286451 L-Arginine + 0.233442 L-Asparagine + 0.233442 L-Aspartate + 52.4155 ATP + 0.00504062 Calcium + 0.00504062 Chloride + 0.000557809 Coenzyme A + 9.68419e-05 Co2+ + 0.129292 CTP + 0.000686609 Cu2+ + 0.0886878 L-Cysteine + 0.0253397 DATP + 0.0261638 DCTP + 0.0261638 DGTP + 0.0253397 DTTP + 0.000215957 Flavin adenine dinucleotide oxidized + 0.00650293 Fe2+ + 0.00756142 Fe3+ + 0.254849 L-Glutamine + 0.254849 L-Glutamate + 0.59329 Glycine + 0.208303 GTP + 47.0666 H2O + 0.0917461 L-Histidine + 0.281354 L-Isoleucine + 0.189029 Potassium + 0.436303 L-Leucine + 0.332324 L-Lysine + 0.148832 L-Methionine + 0.00840103 Magnesium + 0.000215957 5,10-Methylenetetrahydrofolate + 0.000669178 Mn2+ + 9.68419e-05 Menaquinol 8 + 0.00177318 Nicotinamide adenine dinucleotide + 0.000432883 Nicotinamide adenine dinucleotide phosphate + 0.179414 L-Phenylalanine + 0.214074 L-Proline + 0.000215957 Pyridoxal 5'-phosphate + 0.000215957 Riboflavin + 0.208977 L-Serine + 0.004201 Sulfate + 0.000215957 5,6,7,8-Tetrahydrofolate + 0.000215957 Thiamine diphosphate + 0.245675 L-Threonine + 0.0550478 L-Tryptophan + 0.133541 L-Tyrosine + 0.0968419 Undecaprenyl-diphospho-N-acetylmuramoyl-(N-acetylglucosamine)-L-ala-D-glu-meso-2,6-diaminopimeloyl-D-ala-D-ala + 0.139553 UTP + 0.409798 L-Valine + 0.000330231 Zinc → 52.2462 ADP + 52.2462 H+ + 52.242 Phosphate + 0.749462 Diphosphate  (cytosol)

4. CYSS2, EC 2.5.1.47
   O-Acetyl-L-serine + Thiosulfate → Acetate + S-Sulfo-L-cysteine  (cytosol)
   Genes: WP_036118910.1

5. Cysteine transaminase irreversible (CYSTAi), EC 2.6.1.3
   L-Glutamate + Mercaptopyruvate → 2-Oxoglutarate + L-Cysteine  (cytosol)

6. Cystathionine b synthase (CYSTS_2)
   L-Homocysteine + L-Serine → H2O + L Cystathionine  (cytosol)

7. Cystathionine g lyase (CYSTGL_1)
   H2O + L Cystathionine → 2-Oxobutanoate + L-Cysteine + Ammonium  (cytosol)
   Genes: WP_036120530.1

8. 3 hydroxyacyl CoA dehydratase  3 hydroxydodecanoyl CoA (ECOAH5_2)
   (S)-3-Hydroxydodecanoyl-CoA ⇌ H2O + Trans Dodec 2 enoyl CoA  (cytosol)
   Genes: WP_036118594.1

9. Glutathione peroxidase (GTHPe_1)
   Oxidized glutathione + 2 H2O ⇌ 2 Reduced glutathione + Hydrogen peroxide  (extracellular space)
   Genes: WP_084176747.1

10. 3 hydroxyacyl CoA dehydrogenase  acetoacetyl CoA (HACD1_2)
   Acetoacetyl-CoA + H+ + Nicotinamide adenine dinucleotide - reduced ⇌ Nicotinamide adenine dinucleotide + S 3 Hydroxybutyryl CoA  (cytosol)
   Genes: WP_036117721.1 or WP_036118112.1

11. 3 hydroxyacyl CoA dehydratase  3 hydroxybutanoyl CoA (ECOAH1_2)
   S 3 Hydroxybutyryl CoA ⇌ Crotonoyl-CoA + H2O  (cytosol)
   Genes: WP_036118594.1

12. Hydroxymethylglutaryl CoA synthase (ir) (HMGCOASi), EC 2.3.3.10
   Acetoacetyl-CoA + Acetyl-CoA + H2O → Coenzyme A + H+ + Hydroxymethylglutaryl CoA  (cytosol)

13. Hydroxymethylglutaryl CoA reductase (ir) (HMGCOARi), EC 1.1.1.34
   2 H+ + 2 Nicotinamide adenine dinucleotide phosphate - reduced + Hydroxymethylglutaryl CoA → Coenzyme A + 2 Nicotinamide adenine dinucleotide phosphate + R Mevalonate  (cytosol)
   Genes: WP_036121134.1

14. IMP cyclohydrolase (ICH), EC 3.5.4.10
   5-Formamido-1-(5-phospho-D-ribosyl)imidazole-4-carboxamide → H2O + IMP  (cytosol)
   Genes: WP_036118848.1

15. Nicotinate phosphoribosyltransferase (NCTPPRT)
   Nicotinate D-ribonucleotide + Diphosphate ⇌ H+ + Nicotinate + 5-Phospho-alpha-D-ribose 1-diphosphate  (cytosol)

16. Phosphoglycerate kinase (PGK_1)
   3-Phospho-D-glyceroyl phosphate + ADP ⇌ 3-Phospho-D-glycerate + ATP  (cytosol)
   Genes: WP_036120194.1

17. Phosphoglycerate mutase (PGM_1), EC 5.4.2.12
   3-Phospho-D-glycerate ⇌ D-Glycerate 2-phosphate  (cytosol)
   Genes: WP_036121582.1

Genes: WP_084176772.1, WP_036121038.1, WP_036118910.1, WP_036120530.1, WP_036118594.1, WP_084176747.1, WP_036117721.1, WP_036118112.1, WP_036121134.1, WP_036118848.1, WP_036120194.1, WP_036121582.1